A KEGG organism pathway
Organism: Hydrogenophaga pseudoflava (Prokaryotes > Bacteria > Betaproteobacteria > Hydrogenophaga)
Genes are placed on KEGG's reference pathway by orthology. The organism may not use every step.

Reactions
- epsilon-Caprolactone => 6-Hydroxyhexanoic acid. epsilon-Caprolactone + H2O <=> 6-Hydroxyhexanoic acid (R03751, EC 3.1.1.17). Catalysed by gluconolactonase: HPF_08000.
- 5-Carboxy-2-pentenoyl-CoA => (3S)-3-Hydroxyadipyl-CoA. 5-Carboxy-2-pentenoyl-CoA + H2O <=> (3S)-3-Hydroxyadipyl-CoA (R06942, EC 4.2.1.17). Catalysed by enoyl-CoA hydratase: echA2 (HPF_04285), echA3 (HPF_08100); 3-hydroxyacyl-CoA dehydrogenase / enoyl-CoA hydratase / 3-hydroxybutyryl-CoA epimerase: fadJ1 (HPF_10750), fadJ2 (HPF_12720).
- (3S)-3-Hydroxyadipyl-CoA => 3-Oxoadipyl-CoA. (3S)-3-Hydroxyadipyl-CoA + NAD+ <=> 3-Oxoadipyl-CoA + NADH + H+ (R06941, EC 1.1.1.35). Catalysed by 3-hydroxyacyl-CoA dehydrogenase / enoyl-CoA hydratase / 3-hydroxybutyryl-CoA epimerase: fadJ1, fadJ2.
- Cyclohexanol <=> Cyclohexanone. Cyclohexanone + NADH + H+ <=> Cyclohexanol + NAD+ (R02229, EC 1.1.1.163). Catalysed by cyclopentanol dehydrogenase: cpnA (HPF_13115).

This pathway is Caprolactam degradation - Hydrogenophaga pseudoflava.
KEGG pathway hpse00930
Class: Metabolism > Xenobiotics biodegradation and metabolism
